1-deoxy-D-xylulose 5-phosphate biosynthesis in Avrilella dinanensis

Class: Metabolic intermediate biosynthesis. Proteins placed by automatic annotation (unreviewed entries).

Sub-pathway: 1-deoxy-D-xylulose 5-phosphate from D-glyceraldehyde 3-phosphate and pyruvate
Step 1 of 1: 1-deoxy-D-xylulose-5-phosphate synthase (EC 2.2.1.7). Genes: dxs (CDL10_07650, A0A2M9R6N0)
  D-glyceraldehyde 3-phosphate + pyruvate + H(+) = 1-deoxy-D-xylulose 5-phosphate + CO2 [RHEA:12605]
